MapMan bin: External stimuli response > pathogen > pattern-triggered immunity (PTI) network > fungal elicitor response > CERK1-LYK5 chitin receptor complex > component CERK1
Species: Davidia involucrata
Database: MapMan bin assignment (PLAZA 5.0)
Identifier: 26.9.1.2.1.2
Parent bin: External stimuli response > pathogen > pattern-triggered immunity (PTI) network > fungal elicitor response > CERK1-LYK5 chitin receptor complex

Genes assigned to this bin (2):
- Dinv20099
- Dinv13932
